Nucleotide Salvage Pathway in Streptomyces niveus SCSIO 3406
Subsystem of EMBL GEMs Streptomyces niveus SCSIO 3406, a genome-scale metabolic model of Streptomyces niveus SCSIO 3406. It holds 108 reactions and 65 genes.
The model file names no subsystems; reactions are grouped by the subsystem or pathway that their identifiers have in BiGG, VMH, KEGG or MetaCyc, so a group may be only a fragment of its pathway.

1. 2',3'-cyclic-nucleotide phosphodiesterase (UMP) (periplasm) (23PDE2pp), EC 3.1.4.16
   2',3'-Cyclic UMP + H2O -> 3'-UMP + H+  (periplasm)
   Genes: WP_078077857.1

2. 3'-nucleotidase (UMP) (periplasm) (3NTD2pp), EC 3.1.3.6
   3'-UMP + H2O -> Phosphate + Uridine  (periplasm)
   Genes: WP_078077857.1

3. 2',3'-cyclic-nucleotide phosphodiesterase (CMP) (periplasm) (23PDE4pp), EC 3.1.4.16
   2',3'-Cyclic CMP + H2O -> 3'-cmp + H+  (periplasm)
   Genes: WP_078077857.1

4. 3'-nucleotidase (CMP) (periplasm) (3NTD4pp), EC 3.1.3.6
   3'-cmp + H2O -> Cytidine + Phosphate  (periplasm)
   Genes: WP_078077857.1

5. 2',3'-cyclic-nucleotide phosphodiesterase (AMP) (periplasm) (23PDE7pp), EC 3.1.4.16
   2',3'-Cyclic AMP + H2O -> 3'-AMP + H+  (periplasm)
   Genes: WP_078077857.1

6. 3'-nucleotidase (AMP) (periplasm) (3NTD7pp), EC 3.1.3.6
   3'-AMP + H2O -> Adenosine + Phosphate  (periplasm)
   Genes: WP_078077857.1

7. 2',3'-cyclic-nucleotide phosphodiesterase (GMP) (periplasm) (23PDE9pp), EC 3.1.4.16
   2',3'-Cyclic GMP + H2O -> 3'-GMP + H+  (periplasm)
   Genes: WP_078077857.1

8. 3'-nucleotidase (GMP) (periplasm) (3NTD9pp), EC 3.1.3.6
   3'-GMP + H2O -> Guanosine + Phosphate  (periplasm)
   Genes: WP_078077857.1

9. Adenylate kinase (ADK1), EC 2.7.4.3
   AMP + ATP <-> 2 ADP  (cytosol)
   Genes: WP_078075535.1

10. Adentylate kinase (GTP) (ADK3), EC 2.7.4.4
   AMP + GTP <-> ADP + GDP  (cytosol)
   Genes: WP_078075535.1

11. Adenylate cyclase (ADNCYC), EC 4.6.1.1
   ATP -> CAMP + Diphosphate  (cytosol)
   Genes: WP_078075378.1 or WP_078079910.1

12. 3',5'-cyclic-nucleotide phosphodiesterase (PDE1), EC 3.1.4.53
   CAMP + H2O -> AMP + H+  (cytosol)
   Genes: WP_078078992.1

13. ADPribose diphosphatase (ADPRDP), EC 3.6.1.13
   ADPribose + H2O -> AMP + 2 H+ + Alpha-D-Ribose 5-phosphate  (cytosol)
   Genes: WP_078074297.1 or WP_078074693.1 or WP_078078040.1 or WP_078078049.1 or WP_078078406.1 or WP_078078711.1

14. ATP amine hydrolysis (spontaneous) (ATPHs), EC 3.5.4.18
   ATP + H+ + H2O -> ITP + Ammonium  (cytosol)
   Genes: none (spontaneous)

15. Adentylate kinase (ITP) (ADK4)
   AMP + ITP <-> ADP + IDP  (cytosol)
   Genes: WP_078075535.1

16. Nucleoside-triphosphatase (ITP) (NTP10), EC 3.6.1.5
   H2O + ITP -> H+ + IDP + Phosphate  (cytosol)
   Genes: WP_078074398.1

17. Nucleoside triphosphate pyrophosphorylase (itp) (NTPP9), EC 3.6.1.8
   H2O + ITP -> H+ + IMP + Diphosphate  (cytosol)
   Genes: WP_078077138.1

18. Cytosine deaminase (CSND), EC 3.5.4.1
   Cytosine + H+ + H2O -> Ammonium + Uracil  (cytosol)
   Genes: WP_078075585.1 or WP_078079638.1

19. Uracil phosphoribosyltransferase (UPPRT), EC 2.4.2.9
   5-Phospho-alpha-D-ribose 1-diphosphate + Uracil -> Diphosphate + UMP  (cytosol)
   Genes: WP_078076346.1 or WP_078078329.1

20. 5'-nucleotidase (UMP) (NTD2), EC 3.1.3.5
   H2O + UMP -> Phosphate + Uridine  (cytosol)
   Genes: WP_078077857.1 or WP_078078654.1 or WP_078079449.1

21. Uridine kinase  ATPUridine (URIK1), EC 2.7.1.48
   ATP + Uridine -> ADP + H+ + UMP  (cytosol)
   Genes: WP_078073654.1 or WP_078074473.1 or WP_078075394.1

22. UMP kinase (UMPK), EC 2.7.4.4
   ATP + UMP <-> ADP + UDP  (cytosol)
   Genes: WP_078074827.1 or WP_078078055.1

23. Uridine kinase (GTP:Uridine) (URIK2), EC 2.7.1.48
   GTP + Uridine -> GDP + H+ + UMP  (cytosol)
   Genes: WP_078073654.1 or WP_078074473.1 or WP_078075394.1

24. Cytidylate kinase (CMP) (CYTK1), EC 2.7.4.25
   ATP + CMP <-> ADP + CDP  (cytosol)
   Genes: WP_078078055.1

25. Nucleoside-diphosphate kinase (ATP:CDP) (NDPK3), EC 2.7.4.6
   ATP + CDP <-> ADP + CTP  (cytosol)
   Genes: WP_078077347.1 or WP_078077693.1

26. Nucleoside-triphosphatase (CTP) (NTP5), EC 3.6.1.5
   CTP + H2O -> CDP + H+ + Phosphate  (cytosol)
   Genes: WP_078074398.1

27. Ribonucleoside-diphosphate reductase (CDP) (RNDR3), EC 1.17.4.1
   CDP + Reduced thioredoxin -> DCDP + H2O + Oxidized thioredoxin  (cytosol)
   Genes: WP_078073937.1 or WP_078074706.1 or WP_078075005.1 or (WP_078075160.1 and WP_078075161.1)

28. Cytidylate kinase (dCMP) (CYTK2), EC 2.7.4.25
   ATP + DCMP <-> ADP + DCDP  (cytosol)
   Genes: WP_078078055.1

29. Nucleoside-diphosphate kinase (ATP:dCDP) (NDPK7), EC 2.7.4.6
   ATP + DCDP <-> ADP + DCTP  (cytosol)
   Genes: WP_078077347.1 or WP_078077693.1

30. DCTP deaminase (DCTPD), EC 3.5.4.13
   DCTP + H+ + H2O -> DUTP + Ammonium  (cytosol)
   Genes: WP_078075951.1

31. DUTP diphosphatase (DUTPDP), EC 3.6.1.23
   DUTP + H2O -> DUMP + H+ + Diphosphate  (cytosol)
   Genes: WP_078074653.1

32. 5'-nucleotidase (dUMP) (NTD1), EC 3.1.3.89
   DUMP + H2O -> Deoxyuridine + Phosphate  (cytosol)
   Genes: WP_078077857.1 or WP_078078654.1 or WP_078079449.1

33. Deoxyuridine kinase (ATP:Deoxyuridine) (DURIK1), EC 2.7.1.21
   ATP + Deoxyuridine -> ADP + DUMP + H+  (cytosol)
   Genes: WP_078074668.1

34. Thymidylate synthase (TMDS), EC 2.1.1.45
   DUMP + 5,10-Methylenetetrahydrofolate -> 7,8-Dihydrofolate + DTMP  (cytosol)
   Genes: WP_078075991.1

35. DTMP kinase (DTMPK), EC 2.7.4.9
   ATP + DTMP <-> ADP + DTDP  (cytosol)
   Genes: WP_078079564.1

36. Nucleoside-diphosphate kinase (ATP:dTDP) (NDPK4), EC 2.7.4.6
   ATP + DTDP <-> ADP + DTTP  (cytosol)
   Genes: WP_078077347.1 or WP_078077693.1

37. Nucleoside triphosphate pyrophosphorylase (dttp) (NTPP7), EC 3.6.1.19
   DTTP + H2O -> DTMP + H+ + Diphosphate  (cytosol)
   Genes: WP_078076949.1

38. 5'-nucleotidase (dTMP) (NTD5), EC 3.1.3.89
   DTMP + H2O -> Phosphate + Thymidine  (cytosol)
   Genes: WP_078077857.1 or WP_078078654.1 or WP_078079449.1

39. Thymidine kinase (ATP:thymidine) (TMDK1), EC 2.7.1.21
   ATP + Thymidine -> ADP + DTMP + H+  (cytosol)
   Genes: WP_078074668.1

40. Thymidine phosphorylase (TMDPP), EC 2.4.2.4
   Phosphate + Thymidine <-> 2-Deoxy-D-ribose 1-phosphate + Thymine  (cytosol)
   Genes: WP_078075406.1

41. Purine-nucleoside phosphorylase (Deoxyadenosine) (PUNP2), EC 2.4.2.1
   Deoxyadenosine + Phosphate <-> 2-Deoxy-D-ribose 1-phosphate + Adenine  (cytosol)
   Genes: WP_078075388.1

42. Purine-nucleoside phosphorylase (Deoxyguanosine) (PUNP4), EC 2.4.2.4
   Deoxyguanosine + Phosphate <-> 2-Deoxy-D-ribose 1-phosphate + Guanine  (cytosol)
   Genes: WP_078075388.1

43. Purine-nucleoside phosphorylase (Deoxyinosine) (PUNP6), EC 2.4.2.4
   Deoxyinosine + Phosphate <-> 2-Deoxy-D-ribose 1-phosphate + Hypoxanthine  (cytosol)
   Genes: WP_078075388.1

44. Hypoxanthine dehydrogenase (HXAND), EC 1.17.1.4
   H2O + Hypoxanthine + Nicotinamide adenine dinucleotide -> H+ + Nicotinamide adenine dinucleotide - reduced + Xanthine  (cytosol)
   Genes: WP_078074373.1 or WP_078078786.1

45. Purine-nucleoside phosphorylase (Xanthosine) (PUNP7), EC 2.4.2.1
   Phosphate + Xanthosine <-> Alpha-D-Ribose 1-phosphate + Xanthine  (cytosol)
   Genes: WP_078075388.1

46. Purine-nucleoside phosphorylase (Adenosine) (PUNP1), EC 2.4.2.1
   Adenosine + Phosphate <-> Adenine + Alpha-D-Ribose 1-phosphate  (cytosol)
   Genes: WP_078075388.1

47. Adenine deaminase (ADD), EC 3.5.4.2
   Adenine + H+ + H2O -> Hypoxanthine + Ammonium  (cytosol)
   Genes: WP_078073824.1

48. Hypoxanthine phosphoribosyltransferase (Hypoxanthine) (HXPRT), EC 2.4.2.8
   Hypoxanthine + 5-Phospho-alpha-D-ribose 1-diphosphate -> IMP + Diphosphate  (cytosol)
   Genes: WP_078075786.1 or WP_078079577.1

49. Purine-nucleoside phosphorylase (Inosine) (PUNP5), EC 2.4.2.15
   Inosine + Phosphate <-> Hypoxanthine + Alpha-D-Ribose 1-phosphate  (cytosol)
   Genes: WP_078075388.1

50. Purine-nucleoside phosphorylase (Guanosine) (PUNP3), EC 2.4.2.15
   Guanosine + Phosphate <-> Guanine + Alpha-D-Ribose 1-phosphate  (cytosol)
   Genes: WP_078075388.1

51. Guanine phosphoribosyltransferase (GUAPRT), EC 2.4.2.8
   Guanine + 5-Phospho-alpha-D-ribose 1-diphosphate -> GMP + Diphosphate  (cytosol)
   Genes: WP_078075786.1 or WP_078079577.1

52. Guanylate kinase (GMP:ATP) (GK1), EC 2.7.4.8
   ATP + GMP <-> ADP + GDP  (cytosol)
   Genes: WP_078078336.1

53. 5'-nucleotidase (GMP) (NTD9), EC 3.1.3.5
   GMP + H2O -> Guanosine + Phosphate  (cytosol)
   Genes: WP_078077857.1

54. Adenine phosphoribosyltransferase (ADPT), EC 2.4.2.8
   Adenine + 5-Phospho-alpha-D-ribose 1-diphosphate -> AMP + Diphosphate  (cytosol)
   Genes: WP_078078308.1

55. Xanthine dehydrogenase (XAND), EC 1.17.1.4
   H2O + Nicotinamide adenine dinucleotide + Xanthine -> H+ + Nicotinamide adenine dinucleotide - reduced + Urate  (cytosol)
   Genes: WP_078074373.1 or WP_078078786.1

56. Xanthine phosphoribosyltransferase (XPPT), EC 2.4.2.8
   5-Phospho-alpha-D-ribose 1-diphosphate + Xanthine -> Diphosphate + Xanthosine 5'-phosphate  (cytosol)
   Genes: WP_078079577.1

57. 5'-nucleotidase (XMP) (NTD10), EC 3.1.3.5
   H2O + Xanthosine 5'-phosphate -> Phosphate + Xanthosine  (cytosol)
   Genes: WP_078077857.1

58. Nucleoside-diphosphate kinase (ATP:dUDP) (NDPK6), EC 2.7.4.6
   ATP + DUDP <-> ADP + DUTP  (cytosol)
   Genes: WP_078077347.1 or WP_078077693.1

59. Nucleoside triphosphate pyrophosphorylase (dctp) (NTPP3), EC 3.6.1.65
   DCTP + H2O -> DCMP + H+ + Diphosphate  (cytosol)
   Genes: WP_078076949.1

60. 5'-nucleotidase (dCMP) (NTD3), EC 3.1.3.89
   DCMP + H2O -> Deoxycytidine + Phosphate  (cytosol)
   Genes: WP_078077857.1

61. Deoxycytidine deaminase (DCYTD), EC 3.5.4.5
   Deoxycytidine + H+ + H2O -> Deoxyuridine + Ammonium  (cytosol)
   Genes: WP_078076530.1

62. Nucleoside triphosphate pyrophosphorylase (ctp) (NTPP4), EC 3.6.1.8
   CTP + H2O -> CMP + H+ + Diphosphate  (cytosol)
   Genes: WP_078076949.1

63. Diguanylate cyclase (DGUNC)
   2 GTP -> 2 Diphosphate + Cyclic diguanosine monophosphate  (cytosol)
   Genes: WP_078073957.1 or WP_078074058.1 or WP_078074938.1 or WP_078075376.1 or WP_078076551.1 or WP_078076573.1 or WP_078077203.1

64. GTP diphosphohydrolase (GTPH1), EC 3.6.1.5
   GTP + 2 H2O -> GMP + 2 H+ + 2 Phosphate  (cytosol)
   Genes: WP_078078309.1

65. GTP amine hydrolysis (spontaneous) (GTPHs)
   GTP + H+ + H2O -> Ammonium + XTP  (cytosol)
   Genes: none (spontaneous)

66. Nucleoside triphosphate pyrophosphorylase (xtp) (NTPP11), EC 3.6.1.66
   H2O + XTP -> H+ + Diphosphate + Xanthosine 5'-phosphate  (cytosol)
   Genes: WP_078077138.1

67. Guanylate cyclase (GUACYC), EC 4.6.1.2
   GTP -> 3',5'-Cyclic GMP + Diphosphate  (cytosol)
   Genes: WP_078079910.1

68. 3',5'-cyclic-nucleotide phosphodiesterase (PDE4), EC 3.1.4.35
   3',5'-Cyclic GMP + H2O -> GMP + H+  (cytosol)
   Genes: WP_078078992.1

69. Linear diguanylate phosphodiesterase (LDGUNPD)
   H2O + 5-Phosphoguanylyl(3->5)guanosine -> 2 GMP + H+  (cytosol)

70. Nucleoside-diphosphate kinase (ATP:GDP) (NDPK1), EC 2.7.4.6
   ATP + GDP <-> ADP + GTP  (cytosol)
   Genes: WP_078077347.1 or WP_078077693.1

71. Nucleoside-diphosphate kinase (ATP:UDP) (NDPK2), EC 2.7.4.6
   ATP + UDP <-> ADP + UTP  (cytosol)
   Genes: WP_078077347.1 or WP_078077693.1

72. Nucleoside triphosphate pyrophosphorylase (utp) (NTPP8), EC 3.6.1.8
   H2O + UTP -> H+ + Diphosphate + UMP  (cytosol)
   Genes: WP_078076949.1

73. Nicotinate-nucleotide adenylyltransferase (NNATr), EC 2.7.7.18
   ATP + H+ + Nicotinate D-ribonucleotide <-> Deamino-NAD+ + Diphosphate  (cytosol)
   Genes: WP_078075560.1 or WP_078077388.1

74. 5'-nucleotidase (XMP) (NTD10pp), EC 3.1.3.5
   H2O + Xanthosine 5'-phosphate -> Phosphate + Xanthosine  (periplasm)
   Genes: WP_078076476.1

75. 5'-nucleotidase (IMP) (NTD11pp), EC 3.1.3.5
   H2O + IMP -> Inosine + Phosphate  (periplasm)
   Genes: WP_078076476.1

76. 5'-nucleotidase (UMP) (NTD2pp), EC 3.1.3.5
   H2O + UMP -> Phosphate + Uridine  (periplasm)
   Genes: WP_078076476.1

77. 5'-nucleotidase (dCMP) (NTD3pp), EC 3.1.3.89
   DCMP + H2O -> Deoxycytidine + Phosphate  (periplasm)
   Genes: WP_078076476.1

78. 5'-nucleotidase (CMP) (NTD4), EC 3.1.3.91
   CMP + H2O -> Cytidine + Phosphate  (cytosol)
   Genes: WP_078077857.1

79. Cytidine deaminase (CYTD), EC 3.5.4.5
   Cytidine + H+ + H2O -> Ammonium + Uridine  (cytosol)
   Genes: WP_078076530.1 or WP_078079514.1

80. ATP:cytidine 5'-phosphotransferase (CYTDK1), EC 2.7.1.48
   ATP + Cytidine -> ADP + CMP + H+  (cytosol)
   Genes: WP_078073654.1 or WP_078074473.1

81. Cytidine kinase (GTP) (CYTDK2), EC 2.7.1.48
   Cytidine + GTP -> CMP + GDP + H+  (cytosol)
   Genes: WP_078073654.1 or WP_078074473.1 or WP_078075394.1

82. 5'-nucleotidase (CMP) (NTD4pp), EC 3.1.3.91
   CMP + H2O -> Cytidine + Phosphate  (periplasm)
   Genes: WP_078076476.1

83. 5'-nucleotidase (dTMP) (NTD5pp), EC 3.1.3.89
   DTMP + H2O -> Phosphate + Thymidine  (periplasm)
   Genes: WP_078076476.1

84. 5'-nucleotidase (dAMP) (NTD6pp), EC 3.1.3.89
   DAMP + H2O -> Deoxyadenosine + Phosphate  (periplasm)
   Genes: WP_078076476.1

85. 5'-nucleotidase (AMP) (NTD7), EC 3.1.3.5
   AMP + H2O -> Adenosine + Phosphate  (cytosol)
   Genes: WP_078077857.1

86. Adenosine deaminase (ADA), EC 3.5.4.4
   Adenosine + H+ + H2O -> Inosine + Ammonium  (cytosol)
   Genes: WP_078074816.1 or WP_078075401.1

87. Adenosine kinase (ADNK1), EC 2.7.1.74
   Adenosine + ATP -> ADP + AMP + H+  (cytosol)
   Genes: WP_078075535.1 or WP_078077729.1

88. 5'-nucleotidase (AMP) (NTD7pp), EC 3.1.3.5
   AMP + H2O -> Adenosine + Phosphate  (periplasm)
   Genes: WP_078076476.1

89. 5'-nucleotidase (dGMP) (NTD8pp), EC 3.1.3.89
   DGMP + H2O -> Deoxyguanosine + Phosphate  (periplasm)
   Genes: WP_078076476.1

90. 5'-nucleotidase (GMP) (NTD9pp), EC 3.1.3.5
   GMP + H2O -> Guanosine + Phosphate  (periplasm)
   Genes: WP_078076476.1

91. Nucleoside-triphosphatase (GTP) (NTP3), EC 3.6.5.6
   GTP + H2O -> GDP + H+ + Phosphate  (cytosol)
   Genes: WP_078074398.1

92. Nucleoside triphosphate pyrophosphorylase (gtp) (NTPP2), EC 3.6.1.8
   GTP + H2O -> GMP + H+ + Diphosphate  (cytosol)
   Genes: WP_078076949.1 or WP_078079633.1

93. Nucleoside triphosphate pyrophosphorylase (atp) (NTPP6), EC 3.6.1.8
   ATP + H2O -> AMP + H+ + Diphosphate  (cytosol)
   Genes: WP_078076949.1

94. Nucleoside triphosphate tripolyhydrolase (NTPTP2)
   GTP + H2O -> Guanosine + Inorganic triphosphate  (cytosol)
   Genes: WP_078077463.1

95. Ribonucleoside-diphosphate reductase (ADP) (RNDR1), EC 1.17.4.1
   ADP + Reduced thioredoxin -> DADP + H2O + Oxidized thioredoxin  (cytosol)
   Genes: WP_078073937.1 or WP_078074706.1 or WP_078075005.1 or (WP_078075160.1 and WP_078075161.1)

96. Deoxyadenylate kinase (DADK), EC 2.7.4.3
   ATP + DAMP <-> ADP + DADP  (cytosol)
   Genes: WP_078075535.1 or WP_078076227.1

97. Nucleoside-diphosphate kinase (ATP:dADP) (NDPK8), EC 2.7.4.6
   ATP + DADP <-> ADP + DATP  (cytosol)
   Genes: WP_078077347.1 or WP_078077693.1

98. Nucleoside triphosphate pyrophosphorylase (datp) (NTPP5), EC 3.6.1.19
   DATP + H2O -> DAMP + H+ + Diphosphate  (cytosol)
   Genes: WP_078076949.1

99. 5'-nucleotidase (dAMP) (NTD6), EC 3.1.3.89
   DAMP + H2O -> Deoxyadenosine + Phosphate  (cytosol)
   Genes: WP_078077857.1

100. Deoxyadenosine deaminase (DADA), EC 3.5.4.4
   Deoxyadenosine + H+ + H2O -> Deoxyinosine + Ammonium  (cytosol)
   Genes: WP_078074816.1

101. Ribonucleoside-diphosphate reductase (GDP) (RNDR2), EC 1.17.4.1
   GDP + Reduced thioredoxin -> DGDP + H2O + Oxidized thioredoxin  (cytosol)
   Genes: WP_078073937.1 or WP_078074706.1 or WP_078075005.1 or (WP_078075160.1 and WP_078075161.1)

102. Deoxyguanylate kinase (dGMP:ATP) (DGK1), EC 2.7.4.8
   ATP + DGMP <-> ADP + DGDP  (cytosol)
   Genes: WP_078078336.1

103. Nucleoside-diphosphate kinase (ATP:dGDP) (NDPK5), EC 2.7.4.6
   ATP + DGDP <-> ADP + DGTP  (cytosol)
   Genes: WP_078077347.1 or WP_078077693.1

104. Nucleoside triphosphate pyrophosphorylase (dgtp) (NTPP1), EC 3.6.1.19
   DGTP + H2O -> DGMP + H+ + Diphosphate  (cytosol)
   Genes: WP_078076949.1 or WP_078079633.1

105. 5'-nucleotidase (dGMP) (NTD8), EC 3.1.3.89
   DGMP + H2O -> Deoxyguanosine + Phosphate  (cytosol)
   Genes: WP_078077857.1

106. Nucleoside triphosphate tripolyhydrolase (NTPTP1), EC 3.1.5.1
   DGTP + H2O -> Deoxyguanosine + Inorganic triphosphate  (cytosol)
   Genes: WP_078077463.1

107. Ribonucleoside-diphosphate reductase (UDP) (RNDR4), EC 1.17.4.1
   Reduced thioredoxin + UDP -> DUDP + H2O + Oxidized thioredoxin  (cytosol)
   Genes: WP_078073937.1 or WP_078074706.1 or WP_078075005.1 or (WP_078075160.1 and WP_078075161.1)

108. Ribonucleoside-triphosphate reductase (GTP) (flavodoxin) (RNTR2c)
   GTP + Flavodoxin (reduced) - obsolete -> DGTP + H2O + Flavodoxin (oxidized) - obsolete  (cytosol)